# Photosynthesis > photophosphorylation > ATP synthase complex > assembly

Organism: Ostreococcus lucimarinus
Source: MapMan bin assignment (Mercator4 X4, Ensembl Plants 39)

Photosynthesis > photophosphorylation > ATP synthase complex > assembly > CGL160 factor (1):
- OSTLU_27966 (predicted protein)

Identifier: 1.1.9.3
Parent bin: Photosynthesis > photophosphorylation > ATP synthase complex
Child terms with annotated genes: Photosynthesis > photophosphorylation > ATP synthase complex > assembly > CGL160 factor (1)
